Thiamine diphosphate biosynthesis in Tunturiibacter empetritectus

Class: Cofactor biosynthesis. Proteins placed by automatic annotation (unreviewed entries).

Sub-pathway: thiamine phosphate from 4-amino-2-methyl-5-diphosphomethylpyrimidine and 4-methyl-5-(2-phosphoethyl)-thiazole
Step 1 of 1: thiamine phosphate synthase (EC 2.5.1.3). Genes: thiE (HDF08_001465, A0A852V8W3)
  2-[(2R,5Z)-2-carboxy-4-methylthiazol-5(2H)-ylidene]ethyl phosphate + 4-amino-2-methyl-5-(diphosphooxymethyl)pyrimidine + 2 H(+) = thiamine phosphate + CO2 + diphosphate [RHEA:47844]
  2-(2-carboxy-4-methylthiazol-5-yl)ethyl phosphate + 4-amino-2-methyl-5-(diphosphooxymethyl)pyrimidine + 2 H(+) = thiamine phosphate + CO2 + diphosphate [RHEA:47848]
  4-methyl-5-(2-phosphooxyethyl)-thiazole + 4-amino-2-methyl-5-(diphosphooxymethyl)pyrimidine + H(+) = thiamine phosphate + diphosphate [RHEA:22328]

Sub-pathway: thiamine diphosphate from thiamine phosphate
Step 1 of 1: thiamine-phosphate kinase (EC 2.7.4.16). Genes: thiL (HDF08_000874, A0A852VBI6)
  thiamine phosphate + ATP = thiamine diphosphate + ADP [RHEA:15913]

Not placed at a step:
Member: phosphomethylpyrimidine synthase (EC 4.1.99.17). Genes: thiC (HDF08_001083, A0A852VHP1)
  5-amino-1-(5-phospho-beta-D-ribosyl)imidazole + S-adenosyl-L-methionine = 4-amino-2-methyl-5-(phosphooxymethyl)pyrimidine + CO + 5'-deoxyadenosine + formate + L-methionine + 3 H(+) [RHEA:24840]
Member: thiazole synthase (EC 2.8.1.10). Genes: thiG (HDF08_001258, A0A852VD29)
  [ThiS sulfur-carrier protein]-C-terminal-Gly-aminoethanethioate + 2-iminoacetate + 1-deoxy-D-xylulose 5-phosphate = [ThiS sulfur-carrier protein]-C-terminal Gly-Gly + 2-[(2R,5Z)-2-carboxy-4-methylthiazol-5(2H)-ylidene]ethyl phosphate + 2 H2O + H(+) [RHEA:26297]
